Pyridoxine 5'-phosphate biosynthesis in Sphingorhabdus pulchriflava

Class: Cofactor biosynthesis. Proteins placed by automatic annotation (unreviewed entries).

Sub-pathway: pyridoxine 5'-phosphate from D-erythrose 4-phosphate
Step 4 of 5: 4-hydroxythreonine-4-phosphate dehydrogenase (EC 1.1.1.262). Genes: pdxA (DXH95_04335, A0A371BJS8)
  4-(phosphooxy)-L-threonine + NAD(+) = 3-amino-2-oxopropyl phosphate + CO2 + NADH [RHEA:32275]
Step 5 of 5: pyridoxine 5'-phosphate synthase (EC 2.6.99.2). Genes: pdxJ (DXH95_14845, A0A371B228)
  3-amino-2-oxopropyl phosphate + 1-deoxy-D-xylulose 5-phosphate = pyridoxine 5'-phosphate + phosphate + 2 H2O + H(+) [RHEA:15265]
